UDP-alpha-D-glucuronate biosynthesis in Thioclava atlantica

Class: Nucleotide-sugar biosynthesis. Proteins placed by automatic annotation (unreviewed entries).

Sub-pathway: UDP-alpha-D-glucuronate from UDP-alpha-D-glucose
Step 1 of 1: UDP-glucose 6-dehydrogenase (EC 1.1.1.22). Genes: DW2_16465 (A0A085TSZ2)
  UDP-alpha-D-glucose + 2 NAD(+) + H2O = UDP-alpha-D-glucuronate + 2 NADH + 3 H(+) [RHEA:23596]
